Histidine metabolism in Streptomyces thermovulgaris NRRL B 12375
Subsystem of EMBL GEMs Streptomyces thermovulgaris NRRL B 12375, a genome-scale metabolic model of Streptomyces thermovulgaris NRRL B 12375. It holds 16 reactions and 17 genes.
The model file names no subsystems; reactions are grouped by the subsystem or pathway that their identifiers have in BiGG, VMH, KEGG or MetaCyc, so a group may be only a fragment of its pathway.

1. Allantoate amidinohydrolase  reversible, EC 3.5.3.4
   Allantoate + H2O ⇌ (-)-Ureidoglycolate + Urea  (cytosol)
   Genes: WP_086793057.1

2. Phosphoribosylpyrophosphate synthetase, EC 2.7.6.1
   ATP + Alpha-D-Ribose 5-phosphate ⇌ AMP + H+ + 5-Phospho-alpha-D-ribose 1-diphosphate  (cytosol)
   Genes: WP_067396445.1

3. ATP phosphoribosyltransferase, EC 2.4.2.17
   ATP + 5-Phospho-alpha-D-ribose 1-diphosphate → Diphosphate + 1-(5-Phosphoribosyl)-ATP  (cytosol)
   Genes: WP_067397684.1

4. Phosphoribosyl-ATP pyrophosphatase, EC 3.6.1.31
   H2O + 1-(5-Phosphoribosyl)-ATP → H+ + Diphosphate + 1-(5-Phosphoribosyl)-AMP  (cytosol)
   Genes: WP_067397723.1

5. Phosphoribosyl-AMP cyclohydrolase, EC 3.5.4.19
   H2O + 1-(5-Phosphoribosyl)-AMP → 1-(5-Phosphoribosyl)-5-[(5-phosphoribosylamino)methylideneamino]imidazole-4-carboxamide  (cytosol)
   Genes: WP_067393090.1

6. 1-(5-phosphoribosyl)-5-[(5-phosphoribosylamino)methylideneamino)imidazole-4-carboxamide isomerase, EC 5.3.1.16
   1-(5-Phosphoribosyl)-5-[(5-phosphoribosylamino)methylideneamino]imidazole-4-carboxamide ⇌ 5-[(5-phospho-1-deoxyribulos-1-ylamino)methylideneamino]-1-(5-phosphoribosyl)imidazole-4-carboxamide  (cytosol)
   Genes: WP_067392952.1

7. Imidazole-glycerol-3-phosphate synthase, EC 4.1.3.-
   L-Glutamine + 5-[(5-phospho-1-deoxyribulos-1-ylamino)methylideneamino]-1-(5-phosphoribosyl)imidazole-4-carboxamide → 5-Amino-1-(5-Phospho-D-ribosyl)imidazole-4-carboxamide + D-erythro-1-(Imidazol-4-yl)glycerol 3-phosphate + L-Glutamate + H+  (cytosol)
   Genes: WP_067392959.1

8. Imidazoleglycerol-phosphate dehydratase, EC 4.2.1.19
   D-erythro-1-(Imidazol-4-yl)glycerol 3-phosphate → H2O + 3-(Imidazol-4-yl)-2-oxopropyl phosphate  (cytosol)
   Genes: WP_067392937.1

9. Histidinol-phosphate transaminase, EC 2.6.1.9
   L-Glutamate + 3-(Imidazol-4-yl)-2-oxopropyl phosphate → 2-Oxoglutarate + L-Histidinol phosphate  (cytosol)
   Genes: WP_067392934.1 or WP_067398773.1 or WP_079129578.1

10. Histidinol-phosphatase, EC 3.1.3.15
   H2O + L-Histidinol phosphate → L-Histidinol + Phosphate  (cytosol)
   Genes: WP_086794376.1

11. Histidinol dehydrogenase, EC 1.1.1.23
   H2O + L-Histidinol + 2 NAD+ → 3 H+ + L-Histidine + 2 NADH  (cytosol)
   Genes: WP_067392931.1

12. Histidase r, EC 4.3.1.3
   L-Histidine → Ammonium + Urocanate  (cytosol)
   Genes: WP_067397238.1

13. Urocanase, EC 4.2.1.49
   H2O + Urocanate → 4-Imidazolone-5-propanoate  (cytosol)
   Genes: WP_086793051.1

14. Imidazolonepropionase, EC 3.5.2.7
   H2O + 4-Imidazolone-5-propanoate → H+ + N-Formimidoyl-L-glutamate  (cytosol)
   Genes: WP_086793049.1

15. FORGLUIH, EC 3.5.3.13
   2 H+ + H2O + N-Formimidoyl-L-glutamate → Ammonia + N-Formyl-L-glutamate  (cytosol)
   Genes: WP_086793055.1

16. N-Formyl-L-glutamate amidohydrolase, EC 3.5.1.68
   H2O + N-Formyl-L-glutamate → Formate + L-Glutamate + 2 H+  (cytosol)